Organism: Luteitalea pratensis. Proteins placed by automatic annotation (unreviewed entries).

Other members. Genes: ydeM (LuPra_06039, A0A143PVH7)

Pathway: Fe-Mo cofactor biosynthesis (cofactor biosynthesis) in Luteitalea pratensis.
